# Redox homeostasis > tocopherol biosynthesis > tocopherol cyclase (VTE1/TC)

Organism: Physcomitrium patens
Source: MapMan bin assignment (PLAZA 5.0)

Genes assigned to this bin (2):
- LOC112273462 (tocopherol cyclase, chloroplastic)
- LOC112284896 (putative tocopherol cyclase, chloroplastic)

Identifier: 10.6.5
Parent bin: Redox homeostasis > tocopherol biosynthesis
